Hexose metabolism in Segatella buccae ATCC 33574

Class: Carbohydrate metabolism. Proteins placed by automatic annotation (unreviewed entries).

Member: aldose 1-epimerase (EC 5.1.3.3). Genes: galM (HMPREF6485_2687, E6KAQ1), galM2 (HMPREF6485_2841, E6KB54)
  alpha-D-glucose = beta-D-glucose [RHEA:10264]
